Transport, Outer Membrane Porin in Bacillus coagulans DSM 1 ATCC 7050
Subsystem of EMBL GEMs Bacillus coagulans DSM 1 ATCC 7050, a genome-scale metabolic model of Bacillus coagulans DSM 1 ATCC 7050. It holds 81 reactions and 1 gene.
The model file names no subsystems; reactions are grouped by the subsystem or pathway that their identifiers have in BiGG, VMH, KEGG or MetaCyc, so a group may be only a fragment of its pathway.

reaction | equation | compartment | EC | gene rule | PMID
23cAMP transport via diffusion (extracellular to periplasm) | 2',3'-Cyclic AMP [extracellular space] ⇌ 2',3'-Cyclic AMP [periplasm] | several | - | - | -
23cCMP transport via diffusion (extracellular to periplasm) | 2',3'-Cyclic CMP [extracellular space] ⇌ 2',3'-Cyclic CMP [periplasm] | several | - | - | -
23cGMP transport via diffusion (extracellular to periplasm) | 2',3'-Cyclic GMP [extracellular space] ⇌ 2',3'-Cyclic GMP [periplasm] | several | - | - | -
23cUMP transport via diffusion (extracellular to periplasm) | 2',3'-Cyclic UMP [extracellular space] ⇌ 2',3'-Cyclic UMP [periplasm] | several | - | - | -
LalaDgluMdap (tripeptide) transport via diffusion (extracellular to periplasm) | L-alanine-D-glutamate-meso-2,6-diaminoheptanedioate [extracellular space] ⇌ L-alanine-D-glutamate-meso-2,6-diaminoheptanedioate [periplasm] | several | - | - | -
Acetate transport via diffusion (extracellular to periplasm) | Acetate [extracellular space] ⇌ Acetate [periplasm] | several | - | motB | -
L-alanine transport via diffusion (extracellular to periplasm) | L-Alanine [extracellular space] ⇌ L-Alanine [periplasm] | several | - | - | -
GlcNAc-anhMurNAc transport via diffusion (extracellular to periplasm) | N-Acetyl-D-glucosamine(anhydrous)N-Acetylmuramic acid [extracellular space] ⇌ N-Acetyl-D-glucosamine(anhydrous)N-Acetylmuramic acid [periplasm] | several | - | - | -
Arsenite transport via diffusion (extracellular to periplasm) | Arsenite [extracellular space] ⇌ Arsenite [periplasm] | several | - | - | -
L-aspartate transport via diffusion (extracellular to periplasm) | L-Aspartate [extracellular space] ⇌ L-Aspartate [periplasm] | several | - | - | -
Beta-alanine transport via diffusion (extracellular to periplasm) | Beta-Alanine [extracellular space] ⇌ Beta-Alanine [periplasm] | several | - | - | -
Butanesulfonate transport via diffusion (extracellular to periplasm) | Butanesulfonate [extracellular space] ⇌ Butanesulfonate [periplasm] | several | - | motB | -
Butyrate transport via diffusion (extracellular to periplasm) | Butyrate (n-C4:0) [extracellular space] ⇌ Butyrate (n-C4:0) [periplasm] | several | - | motB | -
Calcium (Ca+2) transport via diffusion (extracellular to periplasm) | Calcium [extracellular space] ⇌ Calcium [periplasm] | several | 3.6.3.8 | motB | -
Cadmium (Cd+2) transport via diffusion (extracellular to periplasm) | Cadmium [extracellular space] ⇌ Cadmium [periplasm] | several | - | motB | -
Citrate transport via diffusion (extracellular to periplasm) | Citrate [extracellular space] ⇌ Citrate [periplasm] | several | - | - | -
Chloride (Cl-1) transport via diffusion (extracellular to periplasm) | Chloride [extracellular space] ⇌ Chloride [periplasm] | several | - | motB | -
CO2 transport via diffusion (extracellular to periplasm) | CO2 [extracellular space] ⇌ CO2 [periplasm] | several | - | motB | -
Cobalt (Co+2) transport via diffusion (extracellular to periplasm) | Co2+ [extracellular space] ⇌ Co2+ [periplasm] | several | - | motB | -
L-carnitine transport via diffusion (extracellular to periplasm) | L-Carnitine [extracellular space] ⇌ L-Carnitine [periplasm] | several | - | - | -
Copper (Cu+2) transport via diffusion (extracellular to periplasm) | Cu2+ [extracellular space] ⇌ Cu2+ [periplasm] | several | - | motB | -
Copper (Cu+1) transport via diffusion (extracellular to periplasm) | Cu+ [extracellular space] ⇌ Cu+ [periplasm] | several | - | motB | -
L-cysteine transport via diffusion (extracellular to periplasm) | L-Cysteine [extracellular space] ⇌ L-Cysteine [periplasm] | several | - | - | -
Cytidine transport via diffusion (extracellular to periplasm) | Cytidine [extracellular space] ⇌ Cytidine [periplasm] | several | - | - | -
Decanoate transport via diffusion (extracellular to periplasm) | Decanoate (n-C10:0) [extracellular space] ⇌ Decanoate (n-C10:0) [periplasm] | several | - | - | -
D-serine transport via diffusion (extracellular to periplasm) | D-Serine [extracellular space] ⇌ D-Serine [periplasm] | several | - | - | -
Ethanesulfonate transport via diffusion (extracellular to periplasm) | Ethanesulfonate [extracellular space] ⇌ Ethanesulfonate [periplasm] | several | - | motB | -
Ethanol transport via diffusion (extracellular to periplasm) | Ethanol [extracellular space] ⇌ Ethanol [periplasm] | several | - | motB | -
Iron (II) transport via diffusion (extracellular to periplasm) | Fe2+ [extracellular space] ⇌ Fe2+ [periplasm] | several | - | motB | -
Iron (III) transport via diffusion (extracellular to periplasm) | Fe3+ [extracellular space] ⇌ Fe3+ [periplasm] | several | - | motB | -
Formamide transport via diffusion extracellular to periplasm | Formamide [extracellular space] ⇌ Formamide [periplasm] | several | - | - | -
Formate transport via diffusion (extracellular to periplasm) | Formate [extracellular space] ⇌ Formate [periplasm] | several | - | motB | -
D-fructose transport via diffusion (extracellular to periplasm) | D-Fructose [extracellular space] ⇌ D-Fructose [periplasm] | several | - | - | -
Fumarate transport via diffusion (extracellular to periplasm) | Fumarate [extracellular space] ⇌ Fumarate [periplasm] | several | - | - | -
Glycero-3-phosphoethanolamine transport via diffusion (extracellular to periplasm) | Sn-Glycero-3-phosphoethanolamine [extracellular space] ⇌ Sn-Glycero-3-phosphoethanolamine [periplasm] | several | - | - | -
D-galactose transport via diffusion (extracellular to periplasm) | D-Galactose [extracellular space] ⇌ D-Galactose [periplasm] | several | - | - | -
D-galacturonate transport via diffusion (extracellular to periplasm) | D-Galacturonate [extracellular space] ⇌ D-Galacturonate [periplasm] | several | - | motB | -
Gamma-butyrobetaine transport via diffusion (extracellular to periplasm) | Gamma-butyrobetaine [extracellular space] ⇌ Gamma-butyrobetaine [periplasm] | several | - | - | -
D-glucuronat transport via diffusion (extracellular to periplasm) | D-Glucuronate [extracellular space] ⇌ D-Glucuronate [periplasm] | several | - | motB | -
Glycerol transport via diffusion (extracellular to periplasm) | Glycerol [extracellular space] ⇌ Glycerol [periplasm] | several | - | motB | -
Glycine transport via diffusion (extracellular to periplasm) | Glycine [extracellular space] ⇌ Glycine [periplasm] | several | - | - | -
H2O transport via diffusion (extracellular to periplasm) | H2O [extracellular space] ⇌ H2O [periplasm] | several | - | motB (can also be spontaneous) | -
Hydrogen transport via diffusion (extracellular to periplasm) | H2 [extracellular space] ⇌ H2 [periplasm] | several | - | motB | -
3-hydroxycinnamic acid transport via diffusion (extracellular to periplasm) | 3-hydroxycinnamic acid [extracellular space] ⇌ 3-hydroxycinnamic acid [periplasm] | several | - | - | -
Mercury (Hg+2) transport via diffusion (extracellular to periplasm) | Hg2+ [extracellular space] ⇌ Hg2+ [periplasm] | several | - | - | -
Proton transport via diffusion (extracellular to periplasm) | H+ [extracellular space] ⇌ H+ [periplasm] | several | - | motB | -
Hypoxanthine transport via diffusion (extracellular to periplasm) | Hypoxanthine [extracellular space] ⇌ Hypoxanthine [periplasm] | several | - | motB | -
Citrate transport via diffusion extracellular to periplasm | Isocitrate [extracellular space] ⇌ Isocitrate [periplasm] | several | - | - | -
L-isoleucine transport via diffusion (extracellular to periplasm) | L-Isoleucine [extracellular space] ⇌ L-Isoleucine [periplasm] | several | - | motB | -
Isethionate transport via diffusion (extracellular to periplasm) | Isethionic acid [extracellular space] ⇌ Isethionic acid [periplasm] | several | - | motB | -
Potassium transport via diffusion (extracellular to periplasm) | Potassium [extracellular space] ⇌ Potassium [periplasm] | several | - | motB | -
L-alanyl-D-glutamate transport via diffusion (extracellular to periplasm) | L-alanine-D-glutamate [extracellular space] ⇌ L-alanine-D-glutamate [periplasm] | several | - | - | -
L-leucine transport via diffusion (extracellular to periplasm) | L-Leucine [extracellular space] ⇌ L-Leucine [periplasm] | several | - | motB | -
L-lysine transport via diffusion (extracellular to periplasm) | L-Lysine [extracellular space] ⇌ L-Lysine [periplasm] | several | - | motB | -
Malate transport via diffusion (extracellular to periplasm) | L-Malate [extracellular space] ⇌ L-Malate [periplasm] | several | - | - | -
Melibiose transport via diffusion (extracellular to periplasm) | Melibiose [extracellular space] ⇌ Melibiose [periplasm] | several | - | - | -
Methanol transport via diffusion (extracellular to periplasm) | Methanol [extracellular space] ⇌ Methanol [periplasm] | several | - | motB | -
Magnesium (Mg+2) transport via diffusion (extracellular to periplasm) | Magnesium [extracellular space] ⇌ Magnesium [periplasm] | several | - | motB | -
Manganese (Mn+2) transport via diffusion (extracellular to periplasm) | Mn2+ [extracellular space] ⇌ Mn2+ [periplasm] | several | - | motB | -
Molybdate transport via diffusion (extracellular to periplasm) | Molybdate [extracellular space] ⇌ Molybdate [periplasm] | several | - | motB | -
Methanesulfonate transport via diffusion (extracellular to periplasm) | Methanesulfonate [extracellular space] ⇌ Methanesulfonate [periplasm] | several | - | motB | -
Sodium transport via diffusion (extracellular to periplasm) | Sodium [extracellular space] ⇌ Sodium [periplasm] | several | - | motB | -
Ammonia transport via diffusion (extracellular to periplasm) | Ammonium [extracellular space] ⇌ Ammonium [periplasm] | several | - | motB (can also be spontaneous) | -
Nickel transport via diffusion (extracellular to periplasm) | Nickel [extracellular space] ⇌ Nickel [periplasm] | several | - | motB | -
Nitrite transport via diffusion (extracellular to periplasm) | Nitrite [extracellular space] ⇌ Nitrite [periplasm] | several | - | motB | -
Nitrate transport via diffusion (extracellular to periplasm) | Nitrate [extracellular space] ⇌ Nitrate [periplasm] | several | - | motB | -
Oxaloacetate transport via diffusion extracellular to periplasm | Oxaloacetate [extracellular space] ⇌ Oxaloacetate [periplasm] | several | 5.3.2.2 | - | -
Octanoate transport via diffusion (extracellular to periplasm) | Octanoate (n-C8:0) [extracellular space] ⇌ Octanoate (n-C8:0) [periplasm] | several | - | - | -
Orotate transport via diffusion (extracellular to periplasm) | Orotate [extracellular space] ⇌ Orotate [periplasm] | several | - | - | -
L-phenylalanine transport via diffusion (extracellular to periplasm) | L-Phenylalanine [extracellular space] ⇌ L-Phenylalanine [periplasm] | several | - | - | -
Phosphate transport via diffusion (extracellular to periplasm) | Phosphate [extracellular space] ⇌ Phosphate [periplasm] | several | - | motB | -
Pantothenate transport via diffusion (extracellular to periplasm) | (R)-Pantothenate [extracellular space] ⇌ (R)-Pantothenate [periplasm] | several | - | - | -
Propionate transport via diffusion | Propionate (n-C3:0) [extracellular space] ⇌ Propionate (n-C3:0) [periplasm] | several | - | motB | -
Putrescine transport via diffusion (extracellular to periplasm) | Putrescine [extracellular space] ⇌ Putrescine [periplasm] | several | - | - | -
Pyruvate transport via diffusion (extracellular to periplasm) | Pyruvate [extracellular space] ⇌ Pyruvate [periplasm] | several | - | motB | -
Sulfoaceate transport via diffusion (extracellular to periplasm) | Sulfoacetate [extracellular space] ⇌ Sulfoacetate [periplasm] | several | - | motB | -
Taurine transport via diffusion (extracellular to periplasm) | Taurine [extracellular space] ⇌ Taurine [periplasm] | several | - | motB | -
L-tryptophan transport via diffusion (extracellular to periplasm) | L-Tryptophan [extracellular space] ⇌ L-Tryptophan [periplasm] | several | - | - | -
Uracil transport via diffusion (extracellular to periplasm) | Uracil [extracellular space] ⇌ Uracil [periplasm] | several | - | - | -
L-valine transport via diffusion (extracellular to periplasm) | L-Valine [extracellular space] ⇌ L-Valine [periplasm] | several | - | motB | -
Zinc (Zn+2) transport via diffusion (extracellular to periplasm) | Zinc [extracellular space] ⇌ Zinc [periplasm] | several | - | motB | -